Amino acid metabolism > biosynthesis > aspartate family > aspartate-derived amino acids > methionine > transsulfuration pathway
Lolium perenne, MapMan bin assignment (PLAZA 5.0)

Identifier: 4.1.2.2.6.1
Parent bin: Amino acid metabolism > biosynthesis > aspartate family > aspartate-derived amino acids > methionine
Child terms with annotated genes: Amino acid metabolism > biosynthesis > aspartate family > aspartate-derived amino acids > methionine > transsulfuration pathway > cystathionine gamma-synthase (2); Amino acid metabolism > biosynthesis > aspartate family > aspartate-derived amino acids > methionine > transsulfuration pathway > cystathionine beta-lyase (1)

Amino acid metabolism > biosynthesis > aspartate family > aspartate-derived amino acids > methionine > transsulfuration pathway > cystathionine gamma-synthase (2):
- V3.Lp_chr4_0G18852
- V3.Lp_chr2_0G19156

Amino acid metabolism > biosynthesis > aspartate family > aspartate-derived amino acids > methionine > transsulfuration pathway > cystathionine beta-lyase (1):
- V3.Lp_chr7_0.1G1414
